Carbohydrate metabolism > oxidative pentose phosphate pathway > oxidative phase > 6-phosphogluconate dehydrogenase
Brachypodium distachyon, MapMan bin assignment (PLAZA 5.0)

Identifier: 3.9.1.3
Parent bin: Carbohydrate metabolism > oxidative pentose phosphate pathway > oxidative phase

Genes assigned to this bin (2):
- LOC100835446 (6-phosphogluconate dehydrogenase, decarboxylating 2, chloroplastic)
- LOC100836182 (6-phosphogluconate dehydrogenase, decarboxylating 1)
